Organism: Chlorella sorokiniana. Proteins placed by automatic annotation (unreviewed entries).

Sub-pathway: isocitrate from oxaloacetate
Step 1 of 2: citrate synthase (unknown stereospecificity) (EC 2.3.3.16); citrate (Si)-synthase (EC 2.3.3.1). Genes: C2E21_2468 (A0A2P6TZ49)
  oxaloacetate + acetyl-CoA + H2O = citrate + CoA + H(+) [RHEA:16845]

Sub-pathway: succinate from succinyl-CoA (ligase route)
Step 1 of 1: succinate--CoA ligase (ADP-forming) (EC 6.2.1.5). Genes: C2E21_2675 (A0A2P6TZ22), C2E21_2627 (A0A2P6TZ96)
  succinate + ATP + CoA = succinyl-CoA + ADP + phosphate [RHEA:17661]

Sub-pathway: fumarate from succinate (eukaryal route)
Step 1 of 1: succinate dehydrogenase (EC 1.3.5.1). Genes: C2E21_4083 (A0A2P6TSL3), C2E21_4328 (A0A2P6TTG2)
  a quinone + succinate = fumarate + a quinol [RHEA:40523]

Not placed at a step:
Other members. Genes: C2E21_3871 (A0A2P6TTB4)

Pathway: tricarboxylic acid cycle (carbohydrate metabolism) in Chlorella sorokiniana.
